Phosphatidylinositol phosphate biosynthesis in Balearica regulorum gibbericeps

Class: Phospholipid metabolism. Proteins placed by automatic annotation (unreviewed entries).

Member: phosphatidylinositol-4,5-bisphosphate 3-kinase (EC 2.7.1.153); non-specific serine/threonine protein kinase (EC 2.7.11.1); phosphatidylinositol 3-kinase (EC 2.7.1.137); phosphatidylinositol-4-phosphate 3-kinase (EC 2.7.1.154). Genes: N312_05194 (A0A087VDW5)
  a 1,2-diacyl-sn-glycero-3-phospho-(1D-myo-inositol-4,5-bisphosphate) + ATP = a 1,2-diacyl-sn-glycero-3-phospho-(1D-myo-inositol-3,4,5-trisphosphate) + ADP + H(+) [RHEA:21292]
  L-seryl-[protein] + ATP = O-phospho-L-seryl-[protein] + ADP + H(+) [RHEA:17989]
  a 1,2-diacyl-sn-glycero-3-phospho-(1D-myo-inositol) + ATP = a 1,2-diacyl-sn-glycero-3-phospho-(1D-myo-inositol-3-phosphate) + ADP + H(+) [RHEA:12709]
  a 1,2-diacyl-sn-glycero-3-phospho-(1D-myo-inositol 4-phosphate) + ATP = a 1,2-diacyl-sn-glycero-3-phospho-(1D-myo-inositol-3,4-bisphosphate) + ADP + H(+) [RHEA:18373]
Member: phosphatidylinositol-4,5-bisphosphate 3-kinase (EC 2.7.1.153); non-specific serine/threonine protein kinase (EC 2.7.11.1). Genes: N312_07145 (A0A087VHD5)
  a 1,2-diacyl-sn-glycero-3-phospho-(1D-myo-inositol-4,5-bisphosphate) + ATP = a 1,2-diacyl-sn-glycero-3-phospho-(1D-myo-inositol-3,4,5-trisphosphate) + ADP + H(+) [RHEA:21292]
  L-seryl-[protein] + ATP = O-phospho-L-seryl-[protein] + ADP + H(+) [RHEA:17989]
  1-octadecanoyl-2-(5Z,8Z,11Z,14Z)-eicosatetraenoyl-sn-glycero-3-phospho-1D-myo-inositol 4,5-bisphosphate + ATP = 1-octadecanoyl-2-(5Z,8Z,11Z,14Z-eicosatetraenoyl)-sn-glycero-3-phospho-(1D-myo-inositol 3,4,5-triphosphate) + ADP + H(+) [RHEA:43396]
Member: phosphatidylinositol-4,5-bisphosphate 3-kinase (EC 2.7.1.153); non-specific serine/threonine protein kinase (EC 2.7.11.1); phosphatidylinositol 3-kinase (EC 2.7.1.137). Genes: N312_08031 (A0A087VG60)
  a 1,2-diacyl-sn-glycero-3-phospho-(1D-myo-inositol-4,5-bisphosphate) + ATP = a 1,2-diacyl-sn-glycero-3-phospho-(1D-myo-inositol-3,4,5-trisphosphate) + ADP + H(+) [RHEA:21292]
  L-seryl-[protein] + ATP = O-phospho-L-seryl-[protein] + ADP + H(+) [RHEA:17989]
  1-octadecanoyl-2-(5Z,8Z,11Z,14Z)-eicosatetraenoyl-sn-glycero-3-phospho-1D-myo-inositol 4,5-bisphosphate + ATP = 1-octadecanoyl-2-(5Z,8Z,11Z,14Z-eicosatetraenoyl)-sn-glycero-3-phospho-(1D-myo-inositol 3,4,5-triphosphate) + ADP + H(+) [RHEA:43396]
  a 1,2-diacyl-sn-glycero-3-phospho-(1D-myo-inositol) + ATP = a 1,2-diacyl-sn-glycero-3-phospho-(1D-myo-inositol-3-phosphate) + ADP + H(+) [RHEA:12709]
  1,2-dioctanoyl-sn-glycero-3-phospho-(1D-myo-inositol-4,5-bisphosphate) + ATP = 1,2-dioctanoyl-sn-glycero-3-phospho-(1D-myo-inositol-3,4,5-trisphosphate) + ADP + H(+) [RHEA:55632]
